Organism: Sphingomonas naasensis. Proteins placed by automatic annotation (unreviewed entries).

Member: molybdopterin synthase (EC 2.8.1.12). Genes: E5A74_16510 (A0A4S1WEG8)
  2 [molybdopterin-synthase sulfur-carrier protein]-C-terminal-Gly-aminoethanethioate + cyclic pyranopterin phosphate + H2O = molybdopterin + 2 [molybdopterin-synthase sulfur-carrier protein]-C-terminal Gly-Gly + 2 H(+) [RHEA:26333]
Member: molybdopterin molybdotransferase (EC 2.10.1.1). Genes: E5A74_02085 (A0A4S1WUG5)
  adenylyl-molybdopterin + molybdate = Mo-molybdopterin + AMP + H(+) [RHEA:35047]
Member: GTP 3',8-cyclase (EC 4.1.99.22). Genes: moaA (E5A74_02585, A0A4S1WTL8)
  GTP + AH2 + S-adenosyl-L-methionine = (8S)-3',8-cyclo-7,8-dihydroguanosine 5'-triphosphate + 5'-deoxyadenosine + L-methionine + A + H(+) [RHEA:49576]
Member: cyclic pyranopterin monophosphate synthase (EC 4.6.1.17). Genes: moaC (E5A74_02075, A0A4S1WTE2)
  (8S)-3',8-cyclo-7,8-dihydroguanosine 5'-triphosphate = cyclic pyranopterin phosphate + diphosphate [RHEA:49580]
Other members. Genes: moaB (E5A74_01230, A0A4S1WS40)

Pathway: molybdopterin biosynthesis (cofactor biosynthesis) in Sphingomonas naasensis.
